A KEGG organism pathway
Organism: Mustela lutreola (European mink) (Eukaryotes > Animals > Mammals > Carnivora)
Genes are placed on KEGG's reference pathway by orthology. The organism may not use every step.

Reaction sequence 1 (genes listed for only part of it):
Step 1: L-Histidine => Urocanate. L-Histidine <=> Urocanate + Ammonia (R01168, EC 4.3.1.3). Catalysed by histidine ammonia-lyase: HAL (131839291).
Step 2: Urocanate => 4-Imidazolone-5-propanoate. 4-Imidazolone-5-propanoate <=> Urocanate + H2O (R02914, EC 4.2.1.49). Catalysed by urocanate hydratase: UROC1 (131824317).
Step 3: 4-Imidazolone-5-propanoate => N-Formimino-L-glutamate. 4-Imidazolone-5-propanoate + H2O <=> N-Formimino-L-glutamate (R02288, EC 3.5.2.7). Catalysed by imidazolonepropionase: AMDHD1 (131839290).
Step 4: N-Formimino-L-glutamate => N-Formyl-L-glutamate. Reaction R02286. No gene is listed for this step.
Step 5: N-Formyl-L-glutamate => L-Glutamate. Reaction R00525. No gene is listed for this step.
Alternative to steps 4-5: N-Formimino-L-glutamate <=> L-Glutamate. 5-Formiminotetrahydrofolate + L-Glutamate <=> Tetrahydrofolate + N-Formimino-L-glutamate (R02287, EC 2.1.2.5). Catalysed by glutamate formiminotransferase / formiminotetrahydrofolate cyclodeaminase: FTCD (131825489).

Further reactions:
N(pi)-Methyl-L-histidine => beta-Alanyl-N(pi)-methyl-L-histidine. ATP + N(pi)-Methyl-L-histidine + beta-Alanine <=> ADP + Orthophosphate + beta-Alanyl-N(pi)-methyl-L-histidine (R03286, EC 6.3.2.11). Catalysed by carnosine synthase: CARNS1 (131816424).
beta-Alanyl-N(pi)-methyl-L-histidine => N(pi)-Methyl-L-histidine. beta-Alanyl-N(pi)-methyl-L-histidine + H2O <=> beta-Alanine + N(pi)-Methyl-L-histidine (R03288, EC 3.4.13.20). Catalysed by beta-Ala-His dipeptidase: CNDP1 (131810850).
Imidazole-4-acetaldehyde => Imidazole-4-acetate. Imidazole-4-acetaldehyde + NAD+ + H2O <=> Imidazole-4-acetate + NADH + H+ (R04065, EC 1.2.1.3). Catalysed by aldehyde dehydrogenase (NAD+): ALDH16A1 (131818934), ALDH2 (131811581), ALDH1B1 (131812893), ALDH3A2 (131815795); aldehyde dehydrogenase family 9 member A1: ALDH9A1 (131815098); aldehyde dehydrogenase family 7 member A1: ALDH7A1 (131832544).
N-Formyl-L-aspartate => L-Aspartate. N-Formyl-L-aspartate + H2O <=> Formate + L-Aspartate (R00526, EC 3.5.1.15). Catalysed by aspartoacylase: ASPA (131815711).
L-Histidine => Carnosine. ATP + L-Histidine + beta-Alanine <=> ADP + Orthophosphate + Carnosine (R01164, EC 6.3.2.11). Catalysed by carnosine synthase: CARNS1.
Carnosine => L-Histidine. Carnosine + H2O <=> beta-Alanine + L-Histidine (R01166, EC 3.4.13.18, 3.4.13.20). Catalysed by beta-Ala-His dipeptidase: CNDP1; cytosolic nonspecific dipeptidase: CNDP2 (131810851).
L-Histidine => Histamine. L-Histidine <=> Histamine + CO2 (R01167, EC 4.1.1.22). Catalysed by histidine decarboxylase: HDC (131836272).
Histamine => Imidazole-4-acetaldehyde. Histamine + Oxygen + H2O <=> Imidazole-4-acetaldehyde + Ammonia + Hydrogen peroxide (R02150, EC 1.4.3.22). Catalysed by diamine oxidase: AOC1 (131829933).
Histamine => N-Methylhistamine. S-Adenosyl-L-methionine + Histamine <=> S-Adenosyl-L-homocysteine + N-Methylhistamine (R02155, EC 2.1.1.8). Catalysed by histamine N-methyltransferase: HNMT (131826968).
N-Methylhistamine => Methylimidazole acetaldehyde. N-Methylhistamine + H2O + Oxygen <=> Methylimidazole acetaldehyde + Ammonia + Hydrogen peroxide (R04674, EC 1.4.3.22, 1.4.3.4). Catalysed by monoamine oxidase: MAOB (131821712), 131822198; diamine oxidase: AOC1.
Methylimidazole acetaldehyde => Methylimidazoleacetic acid. Methylimidazole acetaldehyde + NAD+ + H2O <=> Methylimidazoleacetic acid + NADH + H+ (R04996, EC 1.2.1.5). Catalysed by aldehyde dehydrogenase (NAD(P)+): 131834047, 131822737, ALDH3A1 (131816242), ALDH3B1 (131816659).
Carnosine => beta-Alanyl-N(pi)-methyl-L-histidine. S-Adenosyl-L-methionine + Carnosine <=> S-Adenosyl-L-homocysteine + beta-Alanyl-N(pi)-methyl-L-histidine (R02144, EC 2.1.1.22). Catalysed by carnosine N-methyltransferase: CARNMT1 (131813240).

Compounds on the reference map, across all species:
L-Glutamate; 2-Oxoglutarate; L-Aspartate; 5-Phospho-alpha-D-ribose 1-diphosphate; L-Histidine; Carnosine; Histamine; N-Formimino-L-glutamate; Urocanate; L-Histidinol; N-Formyl-L-aspartate; N-Formyl-L-glutamate; L-Histidinol phosphate; N(pi)-Methyl-L-histidine; beta-Alanyl-N(pi)-methyl-L-histidine; 3-(Imidazol-4-yl)-2-oxopropyl phosphate; L-Histidinal; 1-(5-Phospho-D-ribosyl)-ATP; Phosphoribosyl-AMP; Imidazole-4-acetate; Imidazol-5-yl-pyruvate; N-Formimino-L-aspartate; 4-Imidazolone-5-propanoate; 1-(5-Phosphoribosyl)imidazole-4-acetate; D-erythro-1-(Imidazol-4-yl)glycerol 3-phosphate; 1-(5'-Phosphoribosyl)-5-amino-4-imidazolecarboxamide; 5-(5-Phospho-D-ribosylaminoformimino)-1-(5-phosphoribosyl)-imidazole-4-carboxamide; N-(5'-Phospho-D-1'-ribulosylformimino)-5-amino-1-(5''-phospho-D-ribosyl)-4-imidazolecarboxamide; N-Methylhistamine; Imidazole-4-acetaldehyde; (1-Ribosylimidazole)-4-acetate; 4-Imidazolone-5-acetate; 4-(beta-Acetylaminoethyl)imidazole; Hydantoin-5-propionate; Imidazole lactate; Ergothioneine; Thiourocanic acid; 4-Oxoglutaramate; Hercynine; Methylimidazole acetaldehyde; Methylimidazoleacetic acid; N-Carbamyl-L-glutamate; Isoglutamine; Formylisoglutamine; Dihydrourocanate; S-(Hercyn-2-yl)-L-cysteine S-oxide; gamma-L-Glutamyl-S-(hercyn-2-yl)-L-cysteine S-oxide

The pathway described above: Histidine metabolism - Mustela lutreola (European mink)
KEGG pathway mlk00340
Class: Metabolism > Amino acid metabolism

Modules complete in this genome:
Histidine degradation, histidine => N-formiminoglutamate => glutamate (M00045)

Related pathways:
Pentose phosphate pathway; Purine metabolism; Alanine, aspartate and glutamate metabolism
